Folate Metabolism in Empedobacter brevis NBRC 14943 ATCC 43319
Subsystem of EMBL GEMs Empedobacter brevis NBRC 14943 ATCC 43319, a genome-scale metabolic model of Empedobacter brevis NBRC 14943 ATCC 43319. It holds 9 reactions and 9 genes.
The model file names no subsystems; reactions are grouped by the subsystem or pathway that their identifiers have in BiGG, VMH, KEGG or MetaCyc, so a group may be only a fragment of its pathway.

- 7,8-Dihydrofolate + NADP+ ⇌ NADPH + Folate in the cytosol. Dihydrofolate reductase, encoded by H277_RS0108260 [WP_019975117_1].
- Glycolaldehyde + H2O + NAD+ → Glycolate + 2 H+ + NADH in the cytosol. Glycolaldehyde dehydrogenase (EC 1.2.1.21), encoded by H277_RS0102910 [WP_019974076_1] or H277_RS0104865 [WP_026357415_1].
- ATP + 2 Amino 4 hydroxy 6 hydroxymethyl 7 8 dihydropteridine → AMP + H+ + 2 Amino 4 hydroxy 6 hydroxymethyl 7 8 dihydropteridine diphosphate in the cytosol. 2-amino-4-hydroxy-6-hydroxymethyldihydropteridine diphosphokinase, encoded by folK [WP_081623218_1].
- 4-Aminobenzoate + 2 Amino 4 hydroxy 6 hydroxymethyl 7 8 dihydropteridine diphosphate → Dihydropteroate + Diphosphate in the cytosol. Dihydropteroate synthase (EC 2.5.1.15), encoded by folP [WP_019976669_1].
- 5,10-Methylenetetrahydrofolate + NADP+ ⇌ 5,10-Methenyltetrahydrofolate + NADPH in the cytosol. Methylenetetrahydrofolate dehydrogenase (NADP) (EC 1.5.1.5), encoded by H277_RS0110735 [WP_019975599_1].
- H2O + 5,10-Methenyltetrahydrofolate ⇌ 10-Formyltetrahydrofolate + H+ in the cytosol. Methenyltetrahydrofolate cyclohydrolase (EC 3.5.4.9), encoded by H277_RS0110735 [WP_019975599_1].
- H2O + 5,10-Methenyltetrahydrofolate → 5-Formyltetrahydrofolate + H+ in the cytosol. Tetrahydrofolate aminomethyltransferase (EC 2.1.2.10), encoded by glyA [WP_019974570_1].
- 5-Formyltetrahydrofolate + H+ → H2O + 5,10-Methenyltetrahydrofolate in the cytosol. Aminomethyltransferase (EC 2.1.2.10), encoded by gcvT [WP_019974935_1].
- 2 H+ + 5,10-Methylenetetrahydrofolate + NADPH → 5-Methyltetrahydrofolate + NADP+ in the cytosol. 5 10 methylenetetrahydrofolatereductase  NADPH (EC 1.5.1.20), encoded by metF [WP_019974088_1].